One subsystem of EMBL GEMs Salinicoccus luteus DSM 17002, a genome-scale metabolic model of Salinicoccus luteus DSM 17002: 15 reactions and 11 genes.
The model file names no subsystems; reactions are grouped by the subsystem or pathway that their identifiers have in BiGG, VMH, KEGG or MetaCyc, so a group may be only a fragment of its pathway.

1. Tetrahydrodipicolinate acetyltransferase, EC 2.3.1.-, 2.3.1.89
   Acetyl-CoA + H2O + 2,3,4,5-Tetrahydrodipicolinate => CoA + N Acetyl L 2 amino 6 oxopimelate  (cytosol)

2. Acetyl L L diaminopimelate aminotransferase
   L-Glutamate + N Acetyl L 2 amino 6 oxopimelate => 2-Oxoglutarate + N6 Acetyl LL 2 6 diaminopimelate  (cytosol)
   Genes: WP_031545697.1

3. N6 acetyl LL 2 6 diaminoheptanedioate amidohydrolase
   H2O + N6 Acetyl LL 2 6 diaminopimelate <=> LL-2,6-Diaminoheptanedioate + Acetate  (cytosol)
   Genes: WP_051683067.1

4. Ornithine transaminase, EC 2.6.1.13
   2-Oxoglutarate + L Ornithine => L-Glutamate + L-Glutamate 5-semialdehyde  (cytosol)
   Genes: WP_031547373.1

5. Arginase, EC 3.5.3.1
   L-Arginine + H2O => Urea + L Ornithine  (cytosol)
   Genes: WP_031547125.1

6. Dihydroxy acid dehydratase  2 3 dihydroxy 3 methylpentanoate
   (R)-2,3-Dihydroxy-3-methylpentanoate => H2O + R 2 Oxo 3 methylpentanoate  (cytosol)

7. Isoleucine dehydrogenase, EC 1.4.1.20, 1.4.1.9
   H2O + L-Isoleucine + NAD+ <=> H+ + NADH + Ammonium + R 2 Oxo 3 methylpentanoate  (cytosol)
   Genes: WP_031544939.1

8. Gamma glutamyltransferase, EC 3.4.19, 3.4.19.13
   Reduced glutathione + H2O <=> Cys-Gly + L-Glutamate  (extracellular space)
   Genes: WP_031546229.1

9. Phosphoribosyl AMP cyclohydrolase, EC 3.5.4.19
   H+ + H2O + 1-(5-Phosphoribosyl)-AMP => 1-(5-Phosphoribosyl)-5-[(5-phosphoribosylamino)methylideneamino]imidazole-4-carboxamide  (cytosol)
   Genes: WP_031545998.1

10. O succinylhomoserine lyase  methanethiol, EC 4.2.99.9
   O-Succinyl-L-homoserine + Methanethiol => H+ + L-Methionine + Succinate  (cytosol)
   Genes: WP_031548663.1

11. L methionine R oxide  H2O2
   Hydrogen peroxide + L-Methionine => H2O + L methionine R oxide  (cytosol)
   Genes: WP_031544763.1

12. L methionine R oxide reductase  trdrd
   Reduced thioredoxin + L methionine R oxide => H2O + L-Methionine + Oxidized thioredoxin  (cytosol)
   Genes: WP_031544763.1

13. L methionine S oxide reductase  H2O2
   Hydrogen peroxide + L-Methionine => H2O + L Methionine S oxide  (cytosol)
   Genes: WP_031544765.1

14. L methionine S oxide reductase  trdrd, EC 1.8.4.13, 1.8.4.14
   Reduced thioredoxin + L Methionine S oxide => H2O + L-Methionine + Oxidized thioredoxin  (cytosol)
   Genes: WP_031544765.1

15. Tryptophanase  L cysteine, EC 4.4.1.1, 4.4.1.28, 4.4.1.8
   L-Cysteine + H2O => H+ + Hydrogen sulfide + Ammonium + Pyruvate  (cytosol)
   Genes: WP_031546443.1

Genes: WP_051683067.1, WP_031545697.1, WP_031547125.1, WP_031546229.1, WP_031544939.1, WP_031544763.1, WP_031544765.1, WP_031547373.1, WP_031545998.1, WP_031548663.1, WP_031546443.1

Subsystem: Amino acids and related molecules